Xam_BiGG_full_media (davidoctaviobotero/Xpm_metabolic_model): Inositol phosphate metabolism
Organism: Xanthomonas phaseoli pv. manihotis str. CIO151
4 reactions and 5 genes.
The model file names no subsystems; reactions are grouped by the subsystem or pathway that their identifiers have in BiGG, VMH, KEGG or MetaCyc, so a group may be only a fragment of its pathway.

reaction | equation | compartment | EC | gene rule | PMID
IBPHn: D-myo-Inositol-3,4-bisphosphate 4-phosphohydrolase, nucleus | H2O + 1D-myo-Inositol 3,4-bisphosphate <-> 1D-myo-Inositol 3-phosphate + Phosphate | cytosol | 3.1.3.66 | 1185660.4.peg.2792 or 1185660.4.peg.2793 | -
MI3PP: 1D-myo-Inositol 3-phosphate phosphohydrolase | 1D-myo-Inositol 3-phosphate + H2O -> Phosphate + Myo-Inositol | cytosol | 3.1.3.25 | 1185660.4.peg.2036 | -
MI4PP: 1D-myo-Inositol 4-phosphate phosphohydrolase | H2O + 1D-myo-Inositol 4-phosphate -> Phosphate + Myo-Inositol | cytosol | 3.1.3.25 | 1185660.4.peg.2036 | -
MIHKPP: Myo-inositol-hexakisphosphate 4-phosphohydrolase | H2O + Myo-Inositol hexakisphosphate <-> Inositol 1,2,3,5,6-pentakisphosphate + Phosphate | cytosol | 3.1.3.26, 3.1.3.62 | 1185660.4.peg.455 or 1185660.4.peg.1624 | -